Tetrahydrofolate interconversion in Pseudocercospora eumusae

Class: One-carbon metabolism. Proteins placed by automatic annotation (unreviewed entries).

Member: glycine hydroxymethyltransferase (EC 2.1.2.1). Genes: AC578_6147 (A0A139H9G2)
  (6R)-5,10-methylene-5,6,7,8-tetrahydrofolate + glycine + H2O = (6S)-5,6,7,8-tetrahydrofolate + L-serine [RHEA:15481]
Other members. Genes: AC578_2619 (A0A139H7N6), AC578_5873 (A0A139HD37), AC578_669 (A0A139HKS2)
